Reactions with no subsystem in Neisseria animaloris DSM 21642
Subsystem of EMBL GEMs Neisseria animaloris DSM 21642, a genome-scale metabolic model of Neisseria animaloris DSM 21642. It holds 11 reactions and 7 genes.

1. Alcohol dehydrogenase (propanol), EC 1.1.1.202
   NAD+ + 1-Propanol ⇌ H+ + NADH + Propanal  (cytosol)
   Genes: WP_085390178.1

2. NAD(P)H-flavin oxidoreductase, EC 1.5.1.39
   Reduced FMN + NADP+ → FMN + H+ + NADPH  (cytosol)

3. Glutaredoxin reductase, EC 1.8.4.2
   Glutaredoxin (oxidized) + 2 Reduced glutathione → Glutaredoxin (reduced) + Oxidized glutathione  (cytosol)
   Genes: WP_085389775.1 or WP_085391026.1 or WP_085391172.1

4. Glutathione peroxidase
   Oxidized glutathione + 2 H2O ⇌ 2 Reduced glutathione + Hydrogen peroxide  (extracellular space)
   Genes: WP_085390194.1

5. 3 hydroxyacyl CoA dehydrogenase  acetoacetyl CoA
   Acetoacetyl-CoA + H+ + NADH ⇌ NAD+ + S 3 Hydroxybutyryl CoA  (cytosol)

6. 3 hydroxyacyl CoA dehydratase  3 hydroxybutanoyl CoA
   S 3 Hydroxybutyryl CoA ⇌ Crotonoyl-CoA + H2O  (cytosol)

7. Succinyldiaminopimelate transaminase, EC 2.6.1.17
   L-Glutamate + N-Succinyl-2-L-amino-6-oxoheptanedioate → 2-Oxoglutarate + N-Succinyl-LL-2,6-diaminoheptanedioate  (cytosol)
   Genes: WP_085389627.1

8. Cystathionine g lyase
   H2O + L Cystathionine → 2-Oxobutanoate + L-Cysteine + Ammonium  (cytosol)
   Genes: WP_085389360.1

9. Biomass reaction
   0.000215957 10-Formyltetrahydrofolate + 0.497466 L-Alanine + 0.000215957 S-Adenosyl-L-methionine + 0.286451 L-Arginine + 0.233442 L-Asparagine + 0.233442 L-Aspartate + 52.4155 ATP + 0.00504062 Calcium + 0.00504062 Chloride + 0.000557809 CoA + 9.68419e-05 Co2+ + 0.129292 CTP + 0.000686609 Cu2+ + 0.0886878 L-Cysteine + 0.0253397 DATP + 0.0261638 DCTP + 0.0261638 DGTP + 0.0253397 DTTP + 0.000215957 FAD + 0.00650293 Fe2+ + 0.00756142 Fe3+ + 0.254849 L-Glutamine + 0.254849 L-Glutamate + 0.59329 Glycine + 0.208303 GTP + 47.0666 H2O + 0.0917461 L-Histidine + 0.281354 L-Isoleucine + 0.189029 Potassium + 0.436303 L-Leucine + 0.332324 L-Lysine + 0.148832 L-Methionine + 0.00840103 Magnesium + 0.000215957 5,10-Methylenetetrahydrofolate + 0.000669178 Mn2+ + 9.68419e-05 Menaquinol 8 + 0.00177318 NAD+ + 0.000432883 NADP+ + 0.179414 L-Phenylalanine + 0.214074 L-Proline + 0.000215957 Pyridoxal 5'-phosphate + 0.000215957 Riboflavin + 0.208977 L-Serine + 0.004201 Sulfate + 0.000215957 5,6,7,8-Tetrahydrofolate + 0.000215957 Thiamine diphosphate + 0.245675 L-Threonine + 0.0550478 L-Tryptophan + 0.133541 L-Tyrosine + 0.0968419 Undecaprenyl-diphospho-N-acetylmuramoyl-(N-acetylglucosamine)-L-ala-D-glu-meso-2,6-diaminopimeloyl-D-ala-D-ala + 0.139553 UTP + 0.409798 L-Valine + 0.000330231 Zinc → 52.2462 ADP + 52.2462 H+ + 52.242 Phosphate + 0.749462 Diphosphate  (cytosol)

10. Cystathionine b lyase
   H2O + L Cystathionine → L-Homocysteine + Ammonium + Pyruvate  (cytosol)
   Genes: WP_085389360.1

11. Cystathionine b synthase
   L-Homocysteine + L-Serine → H2O + L Cystathionine  (cytosol)